Vibrio-natriegens-ATCC_14048-M9 (27410/27410-group-assigment-12): Alanine and Aspartate Metabolism
Organism: Vibrio natriegens NBRC 15636 = ATCC 14048 = DSM 759
10 reactions and 13 genes.
The model file names no subsystems; reactions are grouped by the subsystem or pathway that their identifiers have in BiGG, VMH, KEGG or MetaCyc, so a group may be only a fragment of its pathway.

1. Alanine racemase, EC 5.1.1.1
   L-Alanine <-> D-Alanine  (cytosol)
   Genes: WP_020334606.1

2. D-Amino acid dehydrogenase, EC 1.4.99.1
   D-Alanine + FAD + H2O -> FADH2 + Ammonium + Pyruvate  (cytosol)
   Genes: WP_020333659.1

3. L-alanine transaminase, EC 2.6.1.2
   2-Oxoglutarate + L-Alanine <-> L-Glutamate + Pyruvate  (cytosol)
   Genes: WP_014231230.1 or WP_031334744.1

4. Aspartate transaminase, EC 2.6.1.1
   2-Oxoglutarate + L-Aspartate <-> L-Glutamate + Oxaloacetate  (cytosol)
   Genes: WP_014232358.1 or WP_020333866.1 or WP_020334368.1 or WP_031334744.1

5. E L-alanine-alpha-keto acid aminotransferase, EC 2.6.1.12
   L-Alanine + Oxaloacetate <-> L-Aspartate + Pyruvate  (cytosol)
   Genes: WP_020334524.1

6. Asparagine synthase (glutamine-hydrolysing), EC 6.3.5.4
   L-Aspartate + ATP + L-Glutamine + H2O -> AMP + L-Asparagine + L-Glutamate + H+ + Diphosphate  (cytosol)
   Genes: WP_020333366.1

7. L-asparaginase, EC 3.5.1.38
   L-Asparagine + H2O -> L-Aspartate + Ammonium  (cytosol)
   Genes: WP_020334548.1 or WP_024373075.1

8. L-aspartase, EC 4.3.1.1
   L-Aspartate -> Fumarate + Ammonium  (cytosol)
   Genes: WP_020336214.1

9. Aspartate semialdehyde dehydrogenase  irreversible, EC 1.2.1.11
   4-Phospho-L-aspartate + H+ + NADPH -> L-Aspartate 4-semialdehyde + NADP+ + Phosphate  (cytosol)
   Genes: WP_014232557.1

10. L-asparaginase, EC 3.5.1.38
   L-Asparagine + H2O -> L-Aspartate + Ammonium  (periplasm)
   Genes: WP_020334548.1

Genes: WP_020334606.1, WP_014231230.1, WP_031334744.1, WP_014232557.1, WP_020334548.1, WP_024373075.1, WP_020333366.1, WP_020336214.1, WP_014232358.1, WP_020333866.1, WP_020334368.1, WP_020334524.1, WP_020333659.1